S phase

Organism: Gossypium raimondii
Source: Plant Reactome R-GRA-9675781; GO: mitotic S phase (GO:0000084)

Inferred computationally, by protein orthology, from the curated rice pathway; names of forms and residue numbers follow that pathway's proteins.

Part of: Mitosis
Sub-pathways:
- Synthesis of DNA

Participating genes (sub-pathways included) (39): B456_001G232100, B456_004G144300, B456_012G075000, B456_012G1014002, LOC105761741, LOC105765904, LOC105766339, LOC105767370, LOC105767433, LOC105768073, LOC105770340, LOC105770722, LOC105774257, LOC105774622, LOC105777044, LOC105777810, LOC105777897, LOC105778213, LOC105778500, LOC105778665, LOC105779816, LOC105779884, LOC105780465, LOC105783233, LOC105783639, LOC105783654, LOC105783762, LOC105783884, LOC105788995, LOC105789143, LOC105793924, LOC105794470, LOC105796057, LOC105798027, LOC105802957, LOC105803304, LOC105803927, LOC105804404, LOC105804528